Phospholipid biosynthesis in Halodesulfurarchaeum formicicum HTSR1

Genome GCF_001767315.1 (Euryarchaeota); 4 of 8 orthologous groups present.

- Cls, Phosphatidylserine/phosphatidylglycerophosphate/cardiolipin synthase (COG1502; EC 2.7.8.8): HTSR_RS06060 (WP_083258870.1, 513 aa)
- Psd, Phosphatidylserine decarboxylase (COG0688; EC 4.1.1.65): HTSR_RS09835 (WP_070365808.1, 198 aa)
- PgsA, Phosphatidylglycerophosphate synthase (COG0558; EC 2.7.8.5): HTSR_RS04095 (WP_070364749.1, 256 aa), HTSR_RS04445 (WP_070364815.1, 199 aa)
- PgpB, Membrane-associated phospholipid phosphatase (COG0671; EC 3.1.3.27): HTSR_RS04090 (WP_070364748.1, 181 aa)
Not found in this genome: PlsB (COG2937), PlsC (COG0204), CdsA (COG0575), PgpA (COG1267)
